One subsystem of phaeogem Pylaiella littoralis, a genome-scale metabolic model of Pylaiella littoralis: 3 reactions and 2 genes.

1. RXN-17887
   a [protein] 3-nitrosothio-L-alanine + glutathione <=> a [protein]-L-cysteine + S-nitrosoglutathione  (cytosol)

2. RXN-17884
   S-nitrosoglutathione + NADH + H+ => S-(hydroxysulfenamide)glutathione + NAD+  (cytosol)
   Genes: (P_littoralis_Contig428_19_2) or (P_littoralis_Contig270_70_1)

3. RXN-17886
   S-(hydroxysulfenamide)glutathione + glutathione => glutathione disulfide + hydroxylamine  (cytosol)

Subsystem: protein S-nitrosylation and denitrosylation